phosphatidylethanolamine biosynthesis II

Organism: Phyllostachys edulis
Source: MosobambooCyc enzyme list, placed on PMN pathways by enzyme name (computationally predicted pathway/genome database)

Reaction steps:
1. H+ + L-serine => ethanolamine + CO2 (EC 4.1.1; RXN-5641)
   no enzyme is linked to this step in the database
2. ethanolamine + ATP => H+ + O-phosphoethanolamine + ADP (EC 2.7.1.82; ETHANOLAMINE-KINASE-RXN)
   enzyme: ethanolamine kinase, encoded by PH02Gene37827, PH02Gene05039, PH02Gene24899, PH02Gene03059, PH02Gene21455, PH02Gene02561, PH02Gene30358, PH02Gene39433, PH02Gene51176, PH02Gene51178, PH02Gene27426
3. H+ + O-phosphoethanolamine + CTP => CDP-ethanolamine + diphosphate (EC 2.7.7.14; 2.7.7.14-RXN)
   enzyme: ethanolamine-phosphate cytidylyltransferase, encoded by PH02Gene21898, PH02Gene49048, PH02Gene17545, PH02Gene22106, PH02Gene03435, PH02Gene28582, PH02Gene16625, PH02Gene19534
4. a 1,2-diacyl-sn-glycerol + CDP-ethanolamine => a phosphatidylethanolamine + CMP + H+ (EC 2.7.8.1; ETHANOLAMINEPHOSPHOTRANSFERASE-RXN)
   enzyme: 1,2-diacyl-sn-glycerol ethanolaminephosphotransferase, encoded by PH02Gene05631, PH02Gene02621

Genes (21): PH02Gene37827, PH02Gene05039, PH02Gene24899, PH02Gene03059, PH02Gene21455, PH02Gene02561, PH02Gene30358, PH02Gene39433, PH02Gene51176, PH02Gene51178, PH02Gene27426, PH02Gene21898, PH02Gene49048, PH02Gene17545, PH02Gene22106, PH02Gene03435, PH02Gene28582, PH02Gene16625, PH02Gene19534, PH02Gene05631, PH02Gene02621

Identifier: PWY4FS-6
Synonyms: Kennedy pathway
Pathway class: Phosphatidylethanolamine Biosynthesis
Evidence in the reference record: computational

Summary (from the reference record of this pathway):
Phospholipids are the major structural components of biological membranes in plants, animals, and yeasts. In plants, phospholipids predominate extra-chloroplast membranes including the plasma membrane, mitochondria membrane, endoplasmic reticulum, and microsomal membrane, with phosphatidylcholine and phosphatidylethanolamine being the major constituents. Phospholipids are mostly synthesized in the endoplasmic reticulum membrane. Once synthesized, they are transported to other phospholipid containing membranes. There are at least three different pathways contribute to phosphatidylethanolamine biosynthesis, the decarboxylation pathway (phosphatidylserine and phosphatidylethanolamine biosynthesis I), the phosphoethanolamine transfer pathway (depicted here), and the base (head group) exchange reaction (a phosphatidylethanolamine + L-serine <=> a phosphatidylserine + ethanolamine). The phosphoethanolamine transfer pathway (this one) is believed to be the major pathway in phosphatidylserine biosynthesis.
